Carbon fixation in photosynthetic organisms - Massilia endophytica
KEGG pathway meny00710
Organism: Massilia endophytica (Prokaryotes > Bacteria > Betaproteobacteria > Massilia)
The steps and any description are KEGG's general ones. This genome's genes are matched to them by orthology.
Class: Metabolism > Energy metabolism

CAM (Crassulacean acid metabolism), dark (module M00168, complete in this genome)
(1) Phosphoenolpyruvate + CO2 => Oxaloacetate. Orthophosphate + Oxaloacetate <=> H2O + Phosphoenolpyruvate + CO2 (R00345, EC 4.1.1.31). Catalysed by phosphoenolpyruvate carboxylase: ppc (LSQ66_05475).
(2) Oxaloacetate => (S)-Malate. (S)-Malate + NAD+ <=> Oxaloacetate + NADH + H+ (R00342, EC 1.1.1.37). Catalysed by malate dehydrogenase: LSQ66_14020.

Reductive pentose phosphate cycle (Calvin cycle) (module M00165, partly present)
(1) CO2 + D-Ribulose 1,5-bisphosphate => 3-Phospho-D-glycerate. Reaction R00024. No gene is listed for this step.
(2) 3-Phospho-D-glycerate => 3-Phospho-D-glyceroyl phosphate. ATP + 3-Phospho-D-glycerate <=> ADP + 3-Phospho-D-glyceroyl phosphate (R01512, EC 2.7.2.3). Catalysed by phosphoglycerate kinase: LSQ66_18800.
(3) 3-Phospho-D-glyceroyl phosphate => D-Glyceraldehyde 3-phosphate. D-Glyceraldehyde 3-phosphate + Orthophosphate + NAD+ <=> 3-Phospho-D-glyceroyl phosphate + NADH + H+ (R01061, EC 1.2.1.12). Catalysed by glyceraldehyde 3-phosphate dehydrogenase (phosphorylating): gap (LSQ66_02430).
(4) D-Glyceraldehyde 3-phosphate <=> Glycerone phosphate (R01015, EC 5.3.1.1). Catalysed by triosephosphate isomerase (TIM): tpiA (LSQ66_13255).
(5) D-Glyceraldehyde 3-phosphate + Glycerone phosphate => D-Fructose 1,6-bisphosphate. D-Fructose 1,6-bisphosphate <=> Glycerone phosphate + D-Glyceraldehyde 3-phosphate (R01068, EC 4.1.2.13). Catalysed by fructose-bisphosphate aldolase, class II: fba (LSQ66_18790).
(6) D-Fructose 1,6-bisphosphate => D-Fructose 6-phosphate. D-Fructose 1,6-bisphosphate + H2O <=> D-Fructose 6-phosphate + Orthophosphate (R00762, EC 3.1.3.11). Catalysed by fructose-1,6-bisphosphatase I: LSQ66_16805.
(7) D-Fructose 6-phosphate + D-Glyceraldehyde 3-phosphate <=> D-Erythrose 4-phosphate + D-Xylulose 5-phosphate (R01067, EC 2.2.1.1). Catalysed by transketolase: tkt (LSQ66_02425), LSQ66_22990, LSQ66_22995, LSQ66_23055, LSQ66_23060.
(8) D-Erythrose 4-phosphate + Glycerone phosphate => Sedoheptulose 1,7-bisphosphate. Sedoheptulose 1,7-bisphosphate <=> Glycerone phosphate + D-Erythrose 4-phosphate (R01829, EC 4.1.2.13). Catalysed by fructose-bisphosphate aldolase, class II: fba.
(9) From the product of step 7: D-Erythrose 4-phosphate + D-Fructose 6-phosphate => Sedoheptulose 7-phosphate + D-Glyceraldehyde 3-phosphate. Sedoheptulose 7-phosphate + D-Glyceraldehyde 3-phosphate <=> D-Erythrose 4-phosphate + D-Fructose 6-phosphate (R08575, EC 2.2.1.2). Catalysed by transaldolase: tal (LSQ66_15420).
(10) From the product of step 8: Sedoheptulose 1,7-bisphosphate => Sedoheptulose 7-phosphate. Reaction R01845. No gene is listed for this step.
(11) Sedoheptulose 7-phosphate + D-Glyceraldehyde 3-phosphate <=> D-Ribose 5-phosphate + D-Xylulose 5-phosphate (R01641, EC 2.2.1.1). Catalysed by transketolase: tkt, LSQ66_22990, LSQ66_22995, LSQ66_23055, LSQ66_23060.
(12) D-Ribose 5-phosphate <=> D-Ribulose 5-phosphate (R01056, EC 5.3.1.6). Catalysed by ribose 5-phosphate isomerase A: rpiA (LSQ66_15315).
(13) From the product of step 11: D-Xylulose 5-phosphate => D-Ribulose 5-phosphate. D-Ribulose 5-phosphate <=> D-Xylulose 5-phosphate (R01529, EC 5.1.3.1). Catalysed by ribulose-phosphate 3-epimerase: rpe (LSQ66_00345).
(14) D-Ribulose 5-phosphate => D-Ribulose 1,5-bisphosphate. Reaction R01523. No gene is listed for this step.

Further reactions
  (S)-Malate <=> Pyruvate + CO2. (S)-Malate + NADP+ <=> Pyruvate + CO2 + NADPH + H+ (R00216, EC 1.1.1.40). Catalysed by malate dehydrogenase (oxaloacetate-decarboxylating)(NADP+): LSQ66_18640.

Modules complete in this genome
  CAM (Crassulacean acid metabolism), dark (M00168)
